Hopanoid biosynthesis in Streptomyces spongiae

Class: Secondary metabolite biosynthesis. Proteins placed by automatic annotation (unreviewed entries).

Other members. Genes: shc (FNH08_05880, A0A5N8XB43)
